Organism: Solanum lycopersicum
Source: MapMan bin assignment (PLAZA 5.0)

Genes assigned to this bin (3):
- LOC101259540 (serine/threonine-protein phosphatase 2A 65 kDa regulatory subunit A)
- LOC101267244 (protein phosphatase 2A subunit A)
- Solyc04g007100.4

MapMan bin: Cell cycle organisation > cytokinesis > preprophase microtubule organization > TON1-TRM-PP2A (TTP) preprophase band formation complex > scaffolding component PP2A-phosphatase
Identifier: 13.4.1.2.4
Parent bin: Cell cycle organisation > cytokinesis > preprophase microtubule organization > TON1-TRM-PP2A (TTP) preprophase band formation complex
